Aminoacyl-tRNA biosynthesis - Desulfarculus baarsii
KEGG pathway dbr00970
Organism: Desulfarculus baarsii (Prokaryotes > Bacteria > Thermodesulfobacteriota > Desulfarculus)
Genes are placed on KEGG's reference pathway by orthology. The organism may not use every step.
Class: Genetic Information Processing > Translation

Reactions
* L-Tyrosine => L-Tyrosyl-tRNA(Tyr). ATP + L-Tyrosine + tRNA(Tyr) <=> AMP + Diphosphate + L-Tyrosyl-tRNA(Tyr) (R02918, EC 6.1.1.1). Catalysed by tyrosyl-tRNA synthetase: Deba_0297.
* L-Alanine => L-Alanyl-tRNA. ATP + L-Alanine + tRNA(Ala) <=> AMP + Diphosphate + L-Alanyl-tRNA (R03038, EC 6.1.1.7). Catalysed by alanyl-tRNA synthetase: Deba_1140.
* L-Arginine => L-Arginyl-tRNA(Arg). ATP + L-Arginine + tRNA(Arg) <=> AMP + Diphosphate + L-Arginyl-tRNA(Arg) (R03646, EC 6.1.1.19). Catalysed by arginyl-tRNA synthetase: Deba_2861.
* L-Asparagine => L-Asparaginyl-tRNA(Asn). ATP + L-Asparagine + tRNA(Asn) <=> AMP + Diphosphate + L-Asparaginyl-tRNA(Asn) (R03648, EC 6.1.1.22). Catalysed by asparaginyl-tRNA synthetase: Deba_0345.
* L-Asparaginyl-tRNA(Asn) => L-Aspartyl-tRNA(Asn). L-Asparaginyl-tRNA(Asn) + L-Glutamate + Orthophosphate + ADP <=> L-Aspartyl-tRNA(Asn) + L-Glutamine + ATP + H2O (R04212, EC 6.3.5.6). Catalysed by aspartyl-tRNA(Asn)/glutamyl-tRNA(Gln) amidotransferase subunit A: Deba_1912; aspartyl-tRNA(Asn)/glutamyl-tRNA(Gln) amidotransferase subunit B: Deba_0849; aspartyl-tRNA(Asn)/glutamyl-tRNA(Gln) amidotransferase subunit C: Deba_1911.
* L-Cysteine => L-Cysteinyl-tRNA(Cys). ATP + L-Cysteine + tRNA(Cys) <=> AMP + Diphosphate + L-Cysteinyl-tRNA(Cys) (R03650, EC 6.1.1.16). Catalysed by cysteinyl-tRNA synthetase: Deba_0534, Deba_3263.
* L-Glutamine => Glutaminyl-tRNA. ATP + L-Glutamine + tRNA(Gln) <=> AMP + Diphosphate + Glutaminyl-tRNA (R03652, EC 6.1.1.18). Catalysed by glutaminyl-tRNA synthetase: Deba_3249.
* Glutaminyl-tRNA => L-Glutamyl-tRNA(Gln). Glutaminyl-tRNA + L-Glutamate + Orthophosphate + ADP <=> L-Glutamyl-tRNA(Gln) + L-Glutamine + ATP + H2O (R03905, EC 6.3.5.7). Catalysed by aspartyl-tRNA(Asn)/glutamyl-tRNA(Gln) amidotransferase subunit A: Deba_1912; aspartyl-tRNA(Asn)/glutamyl-tRNA(Gln) amidotransferase subunit B: Deba_0849; aspartyl-tRNA(Asn)/glutamyl-tRNA(Gln) amidotransferase subunit C: Deba_1911.
* Glycine => Glycyl-tRNA(Gly). ATP + Glycine + tRNA(Gly) <=> AMP + Diphosphate + Glycyl-tRNA(Gly) (R03654, EC 6.1.1.14). Catalysed by glycyl-tRNA synthetase alpha chain: Deba_1978; glycyl-tRNA synthetase beta chain: Deba_1977.
* L-Histidine => L-Histidyl-tRNA(His). ATP + L-Histidine + tRNA(His) <=> AMP + Diphosphate + L-Histidyl-tRNA(His) (R03655, EC 6.1.1.21). Catalysed by histidyl-tRNA synthetase: Deba_0877.
* L-Isoleucine => L-Isoleucyl-tRNA(Ile). ATP + L-Isoleucine + tRNA(Ile) <=> AMP + Diphosphate + L-Isoleucyl-tRNA(Ile) (R03656, EC 6.1.1.5). Catalysed by isoleucyl-tRNA synthetase: Deba_0413.
* L-Leucine => L-Leucyl-tRNA. ATP + L-Leucine + tRNA(Leu) <=> AMP + Diphosphate + L-Leucyl-tRNA (R03657, EC 6.1.1.4). Catalysed by leucyl-tRNA synthetase: Deba_1412.
* L-Lysine => L-Lysyl-tRNA. ATP + L-Lysine + tRNA(Lys) <=> AMP + Diphosphate + L-Lysyl-tRNA (R03658, EC 6.1.1.6). Catalysed by lysyl-tRNA synthetase, class II: Deba_2112.
* L-Methionine => L-Methionyl-tRNA. ATP + L-Methionine + tRNA(Met) <=> AMP + Diphosphate + L-Methionyl-tRNA (R03659, EC 6.1.1.10). Catalysed by methionyl-tRNA synthetase: Deba_0235.
* L-Methionyl-tRNA + 10-Formyltetrahydrofolate <=> Tetrahydrofolate + N-Formylmethionyl-tRNA (R03940, EC 2.1.2.9). Catalysed by methionyl-tRNA formyltransferase: Deba_2768, Deba_0351.
* L-Phenylalanine => L-Phenylalanyl-tRNA(Phe). ATP + L-Phenylalanine + tRNA(Phe) <=> AMP + Diphosphate + L-Phenylalanyl-tRNA(Phe) (R03660, EC 6.1.1.20). Catalysed by phenylalanyl-tRNA synthetase alpha chain: Deba_0831; phenylalanyl-tRNA synthetase beta chain: Deba_0832.
* L-Proline => L-Prolyl-tRNA(Pro). ATP + L-Proline + tRNA(Pro) <=> AMP + Diphosphate + L-Prolyl-tRNA(Pro) (R03661, EC 6.1.1.15). Catalysed by prolyl-tRNA synthetase: Deba_1245.
* L-Serine => L-Seryl-tRNA(Ser). ATP + L-Serine + tRNA(Ser) <=> AMP + Diphosphate + L-Seryl-tRNA(Ser) (R03662, EC 6.1.1.11). Catalysed by seryl-tRNA synthetase: Deba_3289.
* L-Threonine => L-Threonyl-tRNA(Thr). ATP + L-Threonine + tRNA(Thr) <=> AMP + Diphosphate + L-Threonyl-tRNA(Thr) (R03663, EC 6.1.1.3). Catalysed by threonyl-tRNA synthetase: Deba_0827.
* L-Tryptophan => L-Tryptophanyl-tRNA(Trp). ATP + L-Tryptophan + tRNA(Trp) <=> AMP + Diphosphate + L-Tryptophanyl-tRNA(Trp) (R03664, EC 6.1.1.2). Catalysed by tryptophanyl-tRNA synthetase: Deba_2027.
* L-Valine => L-Valyl-tRNA(Val). ATP + L-Valine + tRNA(Val) <=> AMP + Diphosphate + L-Valyl-tRNA(Val) (R03665, EC 6.1.1.9). Catalysed by valyl-tRNA synthetase: Deba_2001.
* L-Aspartate => L-Aspartyl-tRNA(Asp). tRNA(Asp) + L-Aspartate + ATP <=> L-Aspartyl-tRNA(Asp) + Diphosphate + AMP (R05577, EC 6.1.1.12). Catalysed by aspartyl-tRNA synthetase: Deba_0878.
* L-Glutamate => L-Glutamyl-tRNA(Glu). tRNA(Glu) + L-Glutamate + ATP <=> L-Glutamyl-tRNA(Glu) + Diphosphate + AMP (R05578, EC 6.1.1.17). Catalysed by glutamyl-tRNA synthetase: Deba_0101.
* L-Serine => L-Seryl-tRNA(Sec). ATP + L-Serine + tRNA(Sec) <=> AMP + Diphosphate + L-Seryl-tRNA(Sec) (R08218, EC 6.1.1.11). Catalysed by seryl-tRNA synthetase: Deba_3289.
* L-Seryl-tRNA(Sec) => L-Selenocysteinyl-tRNA(Sec). L-Seryl-tRNA(Sec) + Selenophosphoric acid <=> L-Selenocysteinyl-tRNA(Sec) + Orthophosphate (R08219, EC 2.9.1.1). Catalysed by L-seryl-tRNA(Ser) seleniumtransferase: Deba_0508.

Other genes on the map
* Deba_R0048: tRNA-Ala [K14218]
* Deba_R0008: tRNA-Ala [K14218]
* Deba_R0027: tRNA-Ala [K14218]
* Deba_R0045: tRNA-Arg [K14219]
* Deba_R0038: tRNA-Arg [K14219]
* Deba_R0021: tRNA-Arg [K14219]
* Deba_R0004: tRNA-Arg [K14219]
* Deba_R0040: tRNA-Asn [K14220]
* Deba_R0029: tRNA-Asp [K14221]
* Deba_R0034: tRNA-Cys [K14222]
* Deba_R0016: tRNA-Gln [K14223]
* Deba_R0001: tRNA-Gln [K14223]
* Deba_R0002: tRNA-Glu [K14224]
* Deba_R0044: tRNA-Glu [K14224]
* Deba_R0018: tRNA-Gly [K14225]
* Deba_R0024: tRNA-Gly [K14225]
* Deba_R0035: tRNA-Gly [K14225]
* Deba_R0037: tRNA-His [K14226]
* Deba_R0007: tRNA-Ile [K14227]
* Deba_R0032: tRNA-Leu [K14228]
* Deba_R0014: tRNA-Leu [K14228]
* Deba_R0003: tRNA-Leu [K14228]
* Deba_R0036: tRNA-Leu [K14228]
* Deba_R0020: tRNA-Leu [K14228]
* Deba_R0030: tRNA-Lys [K14229]
* Deba_R0043: tRNA-Lys [K14229]
* Deba_R0022: tRNA-Met [K14230]
* Deba_R0053: tRNA-Met [K14230]
* Deba_R0026: tRNA-Met [K14230]
* Deba_R0039: tRNA-Phe [K14231]
* Deba_R0013: tRNA-Pro [K14232]
* Deba_R0031: tRNA-Pro [K14232]
* Deba_R0019: tRNA-Pro [K14232]
* Deba_R0046: tRNA-Ser [K14233]
* Deba_R0054: tRNA-Ser [K14233]
* Deba_R0012: tRNA-Ser [K14233]
* Deba_R0047: tRNA-Ser [K14233]
* Deba_R0052: tRNA-Thr [K14234]
* Deba_R0050: tRNA-Thr [K14234]
* Deba_R0042: tRNA-Thr [K14234]
* Deba_R0049: tRNA-Trp [K14235]
* Deba_R0051: tRNA-Tyr [K14236]
* Deba_R0028: tRNA-Val [K14237]
* Deba_R0023: tRNA-Val [K14237]
* Deba_R0017: tRNA-Val [K14237]
* Deba_R0015: tRNA-Sec [K14238]
